# Fatty acid biosynthesis - Streptococcus lutetiensis
KEGG pathway slu00061
Organism: Streptococcus lutetiensis (Prokaryotes > Bacteria > Bacilli > Streptococcus)
Derived from the reference map by orthology, which does not show that the pathway is active here.
Class: Metabolism > Lipid metabolism

[Fatty acid biosynthesis, elongation (module M00083, complete in this genome)]
(1) Acetyl-[acyl-carrier protein] + Malonyl-[acyl-carrier protein] => Acetoacetyl-[acp]. Acetyl-[acyl-carrier protein] + Malonyl-[acyl-carrier protein] <=> Acetoacetyl-[acp] + CO2 + Acyl-carrier protein (R04355, EC 2.3.1.179). Catalysed by 3-oxoacyl-[acyl-carrier-protein] synthase II: KE3_0393.
(2) Acetoacetyl-[acp] <=> (3R)-3-Hydroxybutanoyl-[acyl-carrier protein]. (3R)-3-Hydroxybutanoyl-[acyl-carrier protein] + NADP+ <=> Acetoacetyl-[acp] + NADPH + H+ (R04533, EC 1.1.1.100). Catalysed by 3-oxoacyl-[acyl-carrier protein] reductase: KE3_0392, KE3_1569.
(3) (3R)-3-Hydroxybutanoyl-[acyl-carrier protein] <=> But-2-enoyl-[acyl-carrier protein]. (3R)-3-Hydroxybutanoyl-[acyl-carrier protein] <=> But-2-enoyl-[acyl-carrier protein] + H2O (R04428, EC 4.2.1.59). Catalysed by 3-hydroxyacyl-[acyl-carrier-protein] dehydratase: KE3_0395.
(4) But-2-enoyl-[acyl-carrier protein] <=> Butyryl-[acp]. Butyryl-[acp] + NAD+ <=> But-2-enoyl-[acyl-carrier protein] + NADH + H+ (R04429, EC 1.3.1.9). Catalysed by enoyl-[acyl-carrier protein] reductase II: KE3_0390.
(5) Butyryl-[acp] + Malonyl-[acyl-carrier protein] => 3-Oxohexanoyl-[acp]. Butyryl-[acp] + Malonyl-[acyl-carrier protein] <=> 3-Oxohexanoyl-[acp] + CO2 + Acyl-carrier protein (R04952, EC 2.3.1.179). Catalysed by 3-oxoacyl-[acyl-carrier-protein] synthase II: KE3_0393.
(6) 3-Oxohexanoyl-[acp] <=> (3R)-3-Hydroxyhexanoyl-[acyl-carrier protein]. (3R)-3-Hydroxyhexanoyl-[acyl-carrier protein] + NADP+ <=> 3-Oxohexanoyl-[acp] + NADPH + H+ (R04953, EC 1.1.1.100). Catalysed by 3-oxoacyl-[acyl-carrier protein] reductase: KE3_0392, KE3_1569.
(7) (3R)-3-Hydroxyhexanoyl-[acyl-carrier protein] <=> trans-Hex-2-enoyl-[acp]. (3R)-3-Hydroxyhexanoyl-[acyl-carrier protein] <=> trans-Hex-2-enoyl-[acp] + H2O (R04954, EC 4.2.1.59). Catalysed by 3-hydroxyacyl-[acyl-carrier-protein] dehydratase: KE3_0395.
(8) trans-Hex-2-enoyl-[acp] <=> Hexanoyl-[acp]. Hexanoyl-[acp] + NAD+ <=> trans-Hex-2-enoyl-[acp] + NADH + H+ (R04955, EC 1.3.1.9). Catalysed by enoyl-[acyl-carrier protein] reductase II: KE3_0390.
(9) Hexanoyl-[acp] + Malonyl-[acyl-carrier protein] => 3-Oxooctanoyl-[acp]. Hexanoyl-[acp] + Malonyl-[acyl-carrier protein] <=> 3-Oxooctanoyl-[acp] + CO2 + Acyl-carrier protein (R04957, EC 2.3.1.179). Catalysed by 3-oxoacyl-[acyl-carrier-protein] synthase II: KE3_0393.
(10) 3-Oxooctanoyl-[acp] <=> (3R)-3-Hydroxyoctanoyl-[acyl-carrier protein]. (3R)-3-Hydroxyoctanoyl-[acyl-carrier protein] + NADP+ <=> 3-Oxooctanoyl-[acp] + NADPH + H+ (R04536, EC 1.1.1.100). Catalysed by 3-oxoacyl-[acyl-carrier protein] reductase: KE3_0392, KE3_1569.
(11) (3R)-3-Hydroxyoctanoyl-[acyl-carrier protein] <=> trans-Oct-2-enoyl-[acp]. (3R)-3-Hydroxyoctanoyl-[acyl-carrier protein] <=> trans-Oct-2-enoyl-[acp] + H2O (R04537, EC 4.2.1.59). Catalysed by 3-hydroxyacyl-[acyl-carrier-protein] dehydratase: KE3_0395.
(12) trans-Oct-2-enoyl-[acp] <=> Octanoyl-[acp]. Octanoyl-[acp] + NAD+ <=> trans-Oct-2-enoyl-[acp] + NADH + H+ (R04958, EC 1.3.1.9). Catalysed by enoyl-[acyl-carrier protein] reductase II: KE3_0390.
(13) Octanoyl-[acp] + Malonyl-[acyl-carrier protein] => 3-Oxodecanoyl-[acp]. Octanoyl-[acp] + Malonyl-[acyl-carrier protein] <=> 3-Oxodecanoyl-[acp] + CO2 + Acyl-carrier protein (R04960, EC 2.3.1.179). Catalysed by 3-oxoacyl-[acyl-carrier-protein] synthase II: KE3_0393.
(14) 3-Oxodecanoyl-[acp] <=> (3R)-3-Hydroxydecanoyl-[acyl-carrier protein]. (3R)-3-Hydroxydecanoyl-[acyl-carrier protein] + NADP+ <=> 3-Oxodecanoyl-[acp] + NADPH (R04534, EC 1.1.1.100). Catalysed by 3-oxoacyl-[acyl-carrier protein] reductase: KE3_0392, KE3_1569.
(15) (3R)-3-Hydroxydecanoyl-[acyl-carrier protein] <=> trans-Dec-2-enoyl-[acp]. (3R)-3-Hydroxydecanoyl-[acyl-carrier protein] <=> trans-Dec-2-enoyl-[acp] + H2O (R04535, EC 4.2.1.59). Catalysed by 3-hydroxyacyl-[acyl-carrier-protein] dehydratase: KE3_0395.
(16) trans-Dec-2-enoyl-[acp] <=> Decanoyl-[acp]. Decanoyl-[acp] + NAD+ <=> trans-Dec-2-enoyl-[acp] + NADH + H+ (R04961, EC 1.3.1.9). Catalysed by enoyl-[acyl-carrier protein] reductase II: KE3_0390.
(17) Decanoyl-[acp] + Malonyl-[acyl-carrier protein] => 3-Oxododecanoyl-[acp]. Decanoyl-[acp] + Malonyl-[acyl-carrier protein] <=> 3-Oxododecanoyl-[acp] + CO2 + Acyl-carrier protein (R04963, EC 2.3.1.179). Catalysed by 3-oxoacyl-[acyl-carrier-protein] synthase II: KE3_0393.
(18) 3-Oxododecanoyl-[acp] <=> (3R)-3-Hydroxydodecanoyl-[acyl-carrier protein]. (3R)-3-Hydroxydodecanoyl-[acyl-carrier protein] + NADP+ <=> 3-Oxododecanoyl-[acp] + NADPH + H+ (R04964, EC 1.1.1.100). Catalysed by 3-oxoacyl-[acyl-carrier protein] reductase: KE3_0392, KE3_1569.
(19) (3R)-3-Hydroxydodecanoyl-[acyl-carrier protein] <=> trans-Dodec-2-enoyl-[acp]. (3R)-3-Hydroxydodecanoyl-[acyl-carrier protein] <=> trans-Dodec-2-enoyl-[acp] + H2O (R04965, EC 4.2.1.59). Catalysed by 3-hydroxyacyl-[acyl-carrier-protein] dehydratase: KE3_0395.
(20) trans-Dodec-2-enoyl-[acp] <=> Dodecanoyl-[acyl-carrier protein]. Dodecanoyl-[acyl-carrier protein] + NAD+ <=> trans-Dodec-2-enoyl-[acp] + NADH + H+ (R04724, EC 1.3.1.9). Catalysed by enoyl-[acyl-carrier protein] reductase II: KE3_0390.
(21) Dodecanoyl-[acyl-carrier protein] + Malonyl-[acyl-carrier protein] => 3-Oxotetradecanoyl-[acp]. Dodecanoyl-[acyl-carrier protein] + Malonyl-[acyl-carrier protein] <=> 3-Oxotetradecanoyl-[acp] + CO2 + Acyl-carrier protein (R04726, EC 2.3.1.179). Catalysed by 3-oxoacyl-[acyl-carrier-protein] synthase II: KE3_0393.
(22) 3-Oxotetradecanoyl-[acp] <=> (3R)-3-Hydroxytetradecanoyl-[acyl-carrier protein]. (3R)-3-Hydroxytetradecanoyl-[acyl-carrier protein] + NADP+ <=> 3-Oxotetradecanoyl-[acp] + NADPH + H+ (R04566, EC 1.1.1.100). Catalysed by 3-oxoacyl-[acyl-carrier protein] reductase: KE3_0392, KE3_1569.
(23) (3R)-3-Hydroxytetradecanoyl-[acyl-carrier protein] <=> trans-Tetradec-2-enoyl-[acp]. (3R)-3-Hydroxytetradecanoyl-[acyl-carrier protein] <=> trans-Tetradec-2-enoyl-[acp] + H2O (R04568, EC 4.2.1.59). Catalysed by 3-hydroxyacyl-[acyl-carrier-protein] dehydratase: KE3_0395.
(24) trans-Tetradec-2-enoyl-[acp] <=> Tetradecanoyl-[acp]. Tetradecanoyl-[acp] + NAD+ <=> trans-Tetradec-2-enoyl-[acp] + NADH + H+ (R04966, EC 1.3.1.9). Catalysed by enoyl-[acyl-carrier protein] reductase II: KE3_0390.
(25) Tetradecanoyl-[acp] + Malonyl-[acyl-carrier protein] => 3-Oxohexadecanoyl-[acp]. Tetradecanoyl-[acp] + Malonyl-[acyl-carrier protein] <=> 3-Oxohexadecanoyl-[acp] + CO2 + Acyl-carrier protein (R04968, EC 2.3.1.179). Catalysed by 3-oxoacyl-[acyl-carrier-protein] synthase II: KE3_0393.
(26) 3-Oxohexadecanoyl-[acp] <=> (3R)-3-Hydroxypalmitoyl-[acyl-carrier protein]. (3R)-3-Hydroxypalmitoyl-[acyl-carrier protein] + NADP+ <=> 3-Oxohexadecanoyl-[acp] + NADPH + H+ (R04543, EC 1.1.1.100). Catalysed by 3-oxoacyl-[acyl-carrier protein] reductase: KE3_0392, KE3_1569.
(27) (3R)-3-Hydroxypalmitoyl-[acyl-carrier protein] <=> trans-Hexadec-2-enoyl-[acp]. (3R)-3-Hydroxypalmitoyl-[acyl-carrier protein] <=> trans-Hexadec-2-enoyl-[acp] + H2O (R04544, EC 4.2.1.59). Catalysed by 3-hydroxyacyl-[acyl-carrier-protein] dehydratase: KE3_0395.
(28) trans-Hexadec-2-enoyl-[acp] <=> Hexadecanoyl-[acp]. Hexadecanoyl-[acp] + NAD+ <=> trans-Hexadec-2-enoyl-[acp] + NADH + H+ (R04969, EC 1.3.1.9). Catalysed by enoyl-[acyl-carrier protein] reductase II: KE3_0390.

[Fatty acid biosynthesis, initiation (module M00082, complete in this genome)]
(1) Acetyl-CoA <=> Malonyl-CoA. ATP + Acetyl-CoA + HCO3- <=> ADP + Orthophosphate + Malonyl-CoA (R00742, EC 6.4.1.2). Catalysed by acetyl-CoA carboxylase, biotin carboxylase subunit: KE3_0396; acetyl-CoA carboxylase carboxyl transferase subunit alpha: KE3_0398; acetyl-CoA carboxylase carboxyl transferase subunit beta: KE3_0397; acetyl-CoA carboxylase biotin carboxyl carrier protein: KE3_0394.
(2) Malonyl-CoA => Malonyl-[acyl-carrier protein]. Malonyl-CoA + Acyl-carrier protein <=> CoA + Malonyl-[acyl-carrier protein] (R01626, EC 2.3.1.39). Catalysed by [acyl-carrier-protein] S-malonyltransferase: KE3_0391.
(3) From the substrate of step 1: Acetyl-CoA => Acetyl-[acyl-carrier protein]. Reaction R01624. No gene is listed for this step.
(4) Acetyl-[acyl-carrier protein] + Malonyl-[acyl-carrier protein] => Acetoacetyl-[acp]. Reaction R04355 (KE3_0393), as in step 1 of module M00083.
* Alternative to steps 3-4: Acetyl-CoA + Malonyl-[acyl-carrier protein] => Acetoacetyl-[acp]. Acetyl-CoA + Malonyl-[acyl-carrier protein] <=> Acetoacetyl-[acp] + CoA + CO2 (R10707, EC 2.3.1.180). Catalysed by 3-oxoacyl-[acyl-carrier-protein] synthase III: KE3_0388.

[Further reactions]
* Acyl-[acyl-carrier protein] + Malonyl-[acyl-carrier protein] => 3-Oxoacyl-[acyl-carrier protein]. Acyl-[acyl-carrier protein] + Malonyl-[acyl-carrier protein] <=> 3-Oxoacyl-[acyl-carrier protein] + CO2 + Acyl-carrier protein (R02768, EC 2.3.1.179). Catalysed by 3-oxoacyl-[acyl-carrier-protein] synthase II: KE3_0393.
* 3-Oxoacyl-[acyl-carrier protein] <=> (3R)-3-Hydroxyacyl-[acyl-carrier protein]. (3R)-3-Hydroxyacyl-[acyl-carrier protein] + NADP+ <=> 3-Oxoacyl-[acyl-carrier protein] + NADPH + H+ (R02767, EC 1.1.1.100). Catalysed by 3-oxoacyl-[acyl-carrier protein] reductase: KE3_0392, KE3_1569.
* (3R)-3-Hydroxyacyl-[acyl-carrier protein] <=> trans-2,3-Dehydroacyl-[acyl-carrier protein]. (3R)-3-Hydroxyacyl-[acyl-carrier protein] <=> trans-2,3-Dehydroacyl-[acyl-carrier protein] + H2O (R10208, EC 4.2.1.59). Catalysed by 3-hydroxyacyl-[acyl-carrier-protein] dehydratase: KE3_0395.
* trans-2,3-Dehydroacyl-[acyl-carrier protein] <=> Acyl-[acyl-carrier protein]. Acyl-[acyl-carrier protein] + NAD+ <=> trans-2,3-Dehydroacyl-[acyl-carrier protein] + NADH + H+ (R01403, EC 1.3.1.9). Catalysed by enoyl-[acyl-carrier protein] reductase II: KE3_0390.
* Hexadecanoyl-[acp] + Malonyl-[acyl-carrier protein] => 3-Oxostearoyl-[acp]. Hexadecanoyl-[acp] + Malonyl-[acyl-carrier protein] <=> 3-Oxostearoyl-[acp] + Acyl-carrier protein + CO2 (R07762, EC 2.3.1.179). Catalysed by 3-oxoacyl-[acyl-carrier-protein] synthase II: KE3_0393.
* 3-Oxostearoyl-[acp] <=> (3R)-3-Hydroxyoctadecanoyl-[acyl-carrier protein]. 3-Oxostearoyl-[acp] + NADPH + H+ <=> (3R)-3-Hydroxyoctadecanoyl-[acyl-carrier protein] + NADP+ (R07763, EC 1.1.1.100). Catalysed by 3-oxoacyl-[acyl-carrier protein] reductase: KE3_0392, KE3_1569.
* (3R)-3-Hydroxyoctadecanoyl-[acyl-carrier protein] <=> (2E)-Octadecenoyl-[acp]. (3R)-3-Hydroxyoctadecanoyl-[acyl-carrier protein] <=> (2E)-Octadecenoyl-[acp] + H2O (R07764, EC 2.3.1.-, 4.2.1.-). Catalysed by 3-hydroxyacyl-[acyl-carrier-protein] dehydratase: KE3_0395.
* (2E)-Octadecenoyl-[acp] <=> Octadecanoyl-[acyl-carrier protein]. (2E)-Octadecenoyl-[acp] + NADH + H+ <=> Octadecanoyl-[acyl-carrier protein] + NAD+ (R07765, EC 1.3.1.9). Catalysed by enoyl-[acyl-carrier protein] reductase II: KE3_0390.
* trans-Dec-2-enoyl-[acp] <=> cis-Dec-3-enoyl-[acp] (R07639, EC 5.3.3.14). Catalysed by trans-2-decenoyl-[acyl-carrier protein] isomerase: KE3_0386.

[Other genes on the map]
* KE3_0323: acyl carrier protein [K02078]
* KE3_0389: acyl carrier protein [K02078]

[Modules complete in this genome]
* Fatty acid biosynthesis, initiation (M00082)
* Fatty acid biosynthesis, elongation (M00083)
